Nucleotide excision repair - Romboutsia ilealis
KEGG pathway ril03420
Organism: Romboutsia ilealis (Prokaryotes > Bacteria > Clostridia > Romboutsia)
Projected from a reference pathway through KEGG orthologs, so not all of it need apply to this organism.
Only part of this genome's gene assignments is listed here.
Class: Genetic Information Processing > Replication and repair

[Genes]
  CRIB_120: DNA ligase (NAD+) [K01972; EC 6.5.1.2]
  CRIB_386: DNA polymerase I [K02335; EC 2.7.7.7]
  CRIB_336: UvrD/REP helicase [K03657; EC 5.6.2.4]
  CRIB_90: excinuclease ABC subunit A [K03701]
  CRIB_89: excinuclease ABC subunit B [K03702]
  CRIB_91: excinuclease ABC subunit C [K03703]
  CRIB_31: transcription-repair coupling factor (superfamily II helicase) [K03723; EC 5.6.2.4]
  CRIB_1292: DNA excision repair protein ERCC-2 [K10844; EC 5.6.2.3]
